Protein modification > targeting peptide maturation > plastid > carboxy-terminal processing peptidase (CtpA)
Sorghum bicolor, MapMan bin assignment (PLAZA 5.0)

Identifier: 18.11.3.3
Parent bin: Protein modification > targeting peptide maturation > plastid

Genes assigned to this bin (3):
- LOC8061819 (carboxyl-terminal-processing peptidase 1, chloroplastic)
- LOC8078250 (carboxyl-terminal-processing peptidase 3, chloroplastic)
- LOC8084705 (carboxyl-terminal-processing peptidase 2, chloroplastic)
